CTP biosynthesis via salvage pathway in Electrophorus electricus

Class: Pyrimidine metabolism. Proteins placed by automatic annotation (unreviewed entries).

Sub-pathway: CTP from cytidine
Step 1 of 3: uridine/cytidine kinase (EC 2.7.1.48). Genes: uck2a (A0A4W4EMS0), uck2b (A0A4W4FE04), UCK1 (A0A4W4GR23), si:ch211-243j20.2 (A0A4W4GX22), UCKL1 (A0A4W4HLC8)
  uridine + ATP = UMP + ADP + H(+) [RHEA:16825]
  cytidine + ATP = CMP + ADP + H(+) [RHEA:24674]
Step 1 of 3: uridine/cytidine kinase (EC 2.7.1.48). Genes: uck2a (A0A4W4EMZ2), uck2b (A0A4W4FE00), UCKL1 (A0A4W4HS08)
  cytidine + ATP = CMP + ADP + H(+) [RHEA:24674]
  uridine + ATP = UMP + ADP + H(+) [RHEA:16825]
